AGORA2 Streptococcus oralis subsp tigurinus 2425: Alanine and aspartate metabolism
Organism: Streptococcus oralis subsp tigurinus 2425
8 reactions and 8 genes.

- L-alanine + H2O + NAD+ ⇌ H+ + NADH + Ammonium + Pyruvate in the cytosol. Alanine dehydrogenase (EC 1.4.1.1), encoded by L697_RS14880.
- L-alanine ⇌ D-alanine in the cytosol. Alanine Racemase (EC 5.1.1.1), encoded by L697_RS13710.
- 2 D-alanine + ATP → ADP + D-Alanyl-D-alanine + H+ + phosphate in the cytosol. D-alanine--D-alanine ligase (EC 6.3.2.4), no gene assigned.
- N(omega)-(L-Arginino)succinate ⇌ L-arginine + Fumarate in the cytosol. Argininosuccinate Lyase (EC 4.3.2.1), encoded by L697_RS10515.
- L-aspartate + ATP + L-citrulline → AMP + N(omega)-(L-Arginino)succinate + H+ + Diphosphate in the cytosol. Argininosuccinate Synthase (EC 6.3.4.5), encoded by L697_RS10510.
- L-aspartate + ATP + Ammonium → AMP + L-asparagine + H+ + Diphosphate in the cytosol. asparagine synthetase (EC 6.3.1.1), encoded by L697_RS17625.
- L-asparagine + H2O → L-aspartate + Ammonium in the cytosol. L-Asparagine Amidohydrolase / Cyanoamino Acid Metabolism / Nitrogen Metabolism Ec:3.5.1.1 Ec:3.5.1.38, encoded by L697_RS17505.
- 2-Oxoglutarate + L-aspartate ⇌ L-glutamate + Oxaloacetate in the cytosol. Aspartate Transaminase (EC 2.6.1.1), encoded by L697_RS14070 or L697_RS11230.